L-lysine biosynthesis via DAP pathway in Escherichia fergusonii ATCC 35469

Class: Amino-acid biosynthesis. Proteins placed by automatic annotation (unreviewed entries).

Sub-pathway: (S)-tetrahydrodipicolinate from L-aspartate
Step 1 of 4: aspartate kinase (EC 2.7.2.4). Genes: lysC (EFER_4115, B7LKZ7)
  L-aspartate + ATP = 4-phospho-L-aspartate + ADP [RHEA:23776]
Step 1 of 4: aspartate kinase (EC 2.7.2.4); homoserine dehydrogenase (EC 1.1.1.3). Genes: metL (EFER_3831, B7LUR3)
  L-aspartate + ATP = 4-phospho-L-aspartate + ADP [RHEA:23776]
  L-homoserine + NAD(+) = L-aspartate 4-semialdehyde + NADH + H(+) [RHEA:15757]
  L-homoserine + NADP(+) = L-aspartate 4-semialdehyde + NADPH + H(+) [RHEA:15761]
Step 1 of 4: aspartate kinase (EC 2.7.2.4); homoserine dehydrogenase (EC 1.1.1.3). Genes: thrA (EFER_0001, B7LWR0)
  L-aspartate + ATP = 4-phospho-L-aspartate + ADP [RHEA:23776]
  L-homoserine + NADP(+) = L-aspartate 4-semialdehyde + NADPH + H(+) [RHEA:15761]
  L-homoserine + NAD(+) = L-aspartate 4-semialdehyde + NADH + H(+) [RHEA:15757]
Step 2 of 4: aspartate-semialdehyde dehydrogenase (EC 1.2.1.11). Genes: asd (EFER_3410, B7LSE4)
  L-aspartate 4-semialdehyde + phosphate + NADP(+) = 4-phospho-L-aspartate + NADPH + H(+) [RHEA:24284]

Sub-pathway: L-lysine from DL-2,6-diaminopimelate
Step 1 of 1: diaminopimelate decarboxylase (EC 4.1.1.20). Genes: lysA (EFER_2773, B7LP52)
  meso-2,6-diaminopimelate + H(+) = L-lysine + CO2 [RHEA:15101]

Sub-pathway: LL-2,6-diaminopimelate from (S)-tetrahydrodipicolinate (succinylase route)
Step 2 of 3: succinyldiaminopimelate transaminase (EC 2.6.1.17); acetylornithine transaminase (EC 2.6.1.11). Genes: argD (EFER_3332, B7LS67)
  N-succinyl-(2S,6S)-2,6-diaminopimelate + 2-oxoglutarate = (S)-2-succinylamino-6-oxoheptanedioate + L-glutamate [RHEA:11960]
  N(2)-acetyl-L-ornithine + 2-oxoglutarate = N-acetyl-L-glutamate 5-semialdehyde + L-glutamate [RHEA:18049]
